AMP biosynthesis via de novo pathway in Nonomuraea zeae

Class: Purine metabolism. Proteins placed by automatic annotation (unreviewed entries).

Sub-pathway: AMP from IMP
Step 1 of 2: adenylosuccinate synthase (EC 6.3.4.4). Genes: purA (ETD85_51350, A0A5S4FKC8)
  IMP + L-aspartate + GTP = N(6)-(1,2-dicarboxyethyl)-AMP + GDP + phosphate + 2 H(+) [RHEA:15753]
Step 2 of 2: adenylosuccinate lyase (EC 4.3.2.2). Genes: ETD85_53115 (A0A5S4FIG3)
  N(6)-(1,2-dicarboxyethyl)-AMP = fumarate + AMP [RHEA:16853]
  (2S)-2-[5-amino-1-(5-phospho-beta-D-ribosyl)imidazole-4-carboxamido]succinate = 5-amino-1-(5-phospho-beta-D-ribosyl)imidazole-4-carboxamide + fumarate [RHEA:23920]
